A KEGG organism pathway
Organism: Nonomuraea gerenzanensis (Prokaryotes > Bacteria > Actinomycetota > Nonomuraea)
Derived from the reference map by orthology, which does not show that the pathway is active here.
Only part of this genome's gene assignments is listed here.

Reaction sequence 1 (genes listed for only part of it):
(1) Chorismate => Anthranilate. Reaction R00985 or R00986.
(2) Anthranilate <=> N-(5-Phospho-D-ribosyl)anthranilate. N-(5-Phospho-D-ribosyl)anthranilate + Diphosphate <=> Anthranilate + 5-Phospho-alpha-D-ribose 1-diphosphate (R01073, EC 2.4.2.18). Catalysed by anthranilate phosphoribosyltransferase: trpD (LCN96_17575), trpD (LCN96_50050).
(3) N-(5-Phospho-D-ribosyl)anthranilate <=> 1-(2-Carboxyphenylamino)-1-deoxy-D-ribulose 5-phosphate (R03509, EC 5.3.1.24). Catalysed by phosphoribosyl isomerase A: priA (LCN96_18595).
(4) 1-(2-Carboxyphenylamino)-1-deoxy-D-ribulose 5-phosphate <=> Indoleglycerol phosphate. 1-(2-Carboxyphenylamino)-1-deoxy-D-ribulose 5-phosphate <=> Indoleglycerol phosphate + CO2 + H2O (R03508, EC 4.1.1.48). Catalysed by indole-3-glycerol phosphate synthase: trpC (LCN96_18675).
(5) Indoleglycerol phosphate <=> L-Tryptophan. L-Serine + Indoleglycerol phosphate <=> L-Tryptophan + D-Glyceraldehyde 3-phosphate + H2O (R02722, EC 4.2.1.20). Catalysed by tryptophan synthase alpha chain: trpA (LCN96_18685), trpA (LCN96_27475); tryptophan synthase beta chain: trpB (LCN96_18680), trpB (LCN96_27480); tryptophan synthase beta chain: LCN96_24145.

Reaction sequence 2 (genes listed for only part of it):
(1) Phosphoenolpyruvate + D-Erythrose 4-phosphate => 2-Dehydro-3-deoxy-D-arabino-heptonate 7-phosphate. Phosphoenolpyruvate + D-Erythrose 4-phosphate + H2O <=> 2-Dehydro-3-deoxy-D-arabino-heptonate 7-phosphate + Orthophosphate (R01826, EC 2.5.1.54). Catalysed by 3-deoxy-7-phosphoheptulonate synthase: LCN96_20225; 3-deoxy-7-phosphoheptulonate synthase: aroF (LCN96_17880).
(2) 2-Dehydro-3-deoxy-D-arabino-heptonate 7-phosphate => 3-Dehydroquinate. 2-Dehydro-3-deoxy-D-arabino-heptonate 7-phosphate <=> 3-Dehydroquinate + Orthophosphate (R03083, EC 4.2.3.4). Catalysed by 3-dehydroquinate synthase: aroB (LCN96_40570).
(3) 3-Dehydroquinate <=> 3-Dehydroshikimate. 3-Dehydroquinate <=> 3-Dehydroshikimate + H2O (R03084, EC 4.2.1.10). Catalysed by 3-dehydroquinate dehydratase II: aroQ (LCN96_40565).
(4) 3-Dehydroshikimate <=> Shikimate. Reaction R02413.
(5) Shikimate => Shikimate 3-phosphate. Reaction R02412.
(6) Shikimate 3-phosphate <=> 5-O-(1-Carboxyvinyl)-3-phosphoshikimate. Phosphoenolpyruvate + Shikimate 3-phosphate <=> Orthophosphate + 5-O-(1-Carboxyvinyl)-3-phosphoshikimate (R03460, EC 2.5.1.19). Catalysed by 3-phosphoshikimate 1-carboxyvinyltransferase: aroA (LCN96_41530), aroA (LCN96_48905).
(7) 5-O-(1-Carboxyvinyl)-3-phosphoshikimate => Chorismate. 5-O-(1-Carboxyvinyl)-3-phosphoshikimate <=> Chorismate + Orthophosphate (R01714, EC 4.2.3.5). Catalysed by chorismate synthase: aroC (LCN96_40580).

Reaction sequence 3:
(1) Chorismate <=> Prephenate (R01715, EC 5.4.99.5). Catalysed by chorismate mutase: aroQ (LCN96_53830); chorismate mutase: aroH (LCN96_19085).
(2) Prephenate => Phenylpyruvate. Prephenate <=> Phenylpyruvate + H2O + CO2 (R01373, EC 4.2.1.51). Catalysed by prephenate dehydratase: pheA (LCN96_00820).
(3) Phenylpyruvate <=> L-Phenylalanine. L-Phenylalanine + 2-Oxoglutarate <=> Phenylpyruvate + L-Glutamate (R00694, EC 2.6.1.1). Catalysed by aspartate aminotransferase: LCN96_04565, LCN96_44655, LCN96_55610.

Further reactions:
- 3-(4-Hydroxyphenyl)pyruvate <=> L-Tyrosine. L-Tyrosine + 2-Oxoglutarate <=> 3-(4-Hydroxyphenyl)pyruvate + L-Glutamate (R00734, EC 2.6.1.1). Catalysed by aspartate aminotransferase: LCN96_04565, LCN96_44655, LCN96_55610.
- L-Arogenate => L-Phenylalanine. L-Arogenate <=> L-Phenylalanine + H2O + CO2 (R00691, EC 4.2.1.51). Catalysed by prephenate dehydratase: pheA.
- Indoleglycerol phosphate <=> Indole. Indoleglycerol phosphate <=> Indole + D-Glyceraldehyde 3-phosphate (R02340, EC 4.2.1.20). Catalysed by tryptophan synthase alpha chain: trpA; tryptophan synthase beta chain: trpB; tryptophan synthase beta chain: LCN96_24145.
- Indole => L-Tryptophan. L-Serine + Indole <=> L-Tryptophan + H2O (R00674, EC 4.2.1.20). Catalysed by tryptophan synthase alpha chain: trpA; tryptophan synthase beta chain: trpB; tryptophan synthase beta chain: LCN96_24145.

Name of this pathway: Phenylalanine, tyrosine and tryptophan biosynthesis - Nonomuraea gerenzanensis
KEGG pathway ngn00400
Class: Metabolism > Amino acid metabolism

Modules complete in this genome:
- Tryptophan biosynthesis, chorismate => tryptophan (M00023)
